Organism: Microbulbifer agarilyticus GP101, genome GCF_001999945.1 (Gammaproteobacteria); 7 of 16 orthologous groups of one pathway present.

- RpoA, DNA-directed RNA polymerase, alpha subunit/40 kD subunit (COG0202): Mag101_RS14660 (WP_010133820.1, 334 aa)
- RpoB, DNA-directed RNA polymerase, beta subunit/140 kD subunit (COG0085): Mag101_RS14850 (WP_077406719.1, 1357 aa)
- RpoC, DNA-directed RNA polymerase, beta' subunit/160 kD subunit (COG0086): Mag101_RS14845 (WP_077406716.1, 1409 aa)
- RpoD, DNA-directed RNA polymerase, sigma subunit (sigma70/sigma32) (COG0568): Mag101_RS01935 (WP_077400037.1, 613 aa), Mag101_RS05435 (WP_232325151.1, 354 aa), Mag101_RS10195 (WP_077404336.1, 383 aa), Mag101_RS17080 (WP_010132063.1, 284 aa)
- RpoE, DNA-directed RNA polymerase specialized sigma subunit, sigma24 family (COG1595): Mag101_RS04050 (WP_077401161.1, 176 aa), Mag101_RS05550 (WP_077401938.1, 244 aa), Mag101_RS08310 (WP_077403379.1, 217 aa), Mag101_RS09365 (WP_232324970.1, 206 aa), Mag101_RS09425 (WP_077403953.1, 184 aa), Mag101_RS10540 (WP_010132909.1, 204 aa), Mag101_RS11425 (WP_077404977.1, 176 aa), Mag101_RS14810 (WP_077406697.1, 177 aa), Mag101_RS16015 (WP_077407334.1, 165 aa), Mag101_RS16505 (WP_077407521.1, 183 aa)
- RpoN, DNA-directed RNA polymerase specialized sigma subunit, sigma54 homolog (COG1508): Mag101_RS13415 (WP_077405986.1, 487 aa)
- RpoZ, DNA-directed RNA polymerase, subunit K/omega (COG1758): Mag101_RS17300 (WP_010132103.1, 87 aa)
Not found in this genome: RpoE (COG3343), RpoEps (COG5503), RpoF (COG1460), FliA (COG1191), RPB5 (COG2012), RPB7 (COG1095), RPB9 (COG1594), RPB11 (COG1761), RPC10 (COG1996)

Pathway or system: RNA polymerase.
